EMBL GEMs Peptoniphilus asaccharolyticus DSM 20463: Membrane Lipid Metabolism
Organism: Peptoniphilus asaccharolyticus DSM 20463
39 reactions and 12 genes.
The model file names no subsystems; reactions are grouped by the subsystem or pathway that their identifiers have in BiGG, VMH, KEGG or MetaCyc, so a group may be only a fragment of its pathway.

1. Acetyl-CoA acyltransferase (hexadecanoyl-CoA), (r) (ACACT8r)
   3-Oxooctadecanoyl-CoA + CoA <-> Acetyl-CoA + Palmitoyl-CoA (n-C16:0CoA)  (cytosol)

2. Acetyl-CoA C-acetyltransferase (ACACT1r), EC 2.3.1.9
   2 Acetyl-CoA <-> Acetoacetyl-CoA + CoA  (cytosol)
   Genes: WP_084231645.1

3. 3-hydroxyacyl-CoA dehydrogenase (acetoacetyl-CoA) (HACD1), EC 1.1.1.35
   Acetoacetyl-CoA + H+ + NADH <-> (S)-3-Hydroxybutanoyl-CoA + NAD+  (cytosol)
   Genes: WP_084231647.1

4. 3-hydroxyacyl-CoA dehydratase (3-hydroxybutanoyl-CoA) (ECOAH1), EC 4.2.1.55
   (S)-3-Hydroxybutanoyl-CoA <-> Crotonoyl-CoA + H2O  (cytosol)
   Genes: WP_084231646.1

5. Acyl-CoA dehydrogenase (butanoyl-CoA) (ACOAD1f), EC 1.3.99.3
   Butanoyl-CoA + FAD <-> Crotonoyl-CoA + FADH2  (cytosol)
   Genes: WP_084229957.1

6. Acetyl-CoA C-acyltransferase (butanoyl-CoA) (r) (ACACT2r), EC 2.3.1.9
   Acetyl-CoA + Butanoyl-CoA <-> 3-Oxohexanoyl-CoA + CoA  (cytosol)
   Genes: WP_084231645.1

7. 3-hydroxyacyl-CoA dehydrogenase (3-oxohexanoyl-CoA) (HACD2), EC 1.1.1.35
   3-Oxohexanoyl-CoA + H+ + NADH <-> (S)-3-Hydroxyhexanoyl-CoA + NAD+  (cytosol)
   Genes: WP_084231647.1

8. 3-hydroxyacyl-CoA dehydratase (3-hydroxyhexanoyl-CoA) (ECOAH2), EC 4.2.1.74
   (S)-3-Hydroxyhexanoyl-CoA <-> H2O + Trans-Hex-2-enoyl-CoA  (cytosol)
   Genes: WP_084231646.1

9. Acyl-CoA dehydrogenase (hexanoyl-CoA) (ACOAD2f), EC 1.3.99.3
   FAD + Hexanoyl-CoA (n-C6:0CoA) <-> FADH2 + Trans-Hex-2-enoyl-CoA  (cytosol)
   Genes: WP_084229957.1

10. Acetyl-CoA C-acyltransferase (hexanoyl-CoA) (r) (ACACT3r), EC 2.3.1.9
   Acetyl-CoA + Hexanoyl-CoA (n-C6:0CoA) <-> 3-Oxooctanoyl-CoA + CoA  (cytosol)

11. 3-hydroxyacyl-CoA dehydrogenase (3-oxooctanoyl-CoA) (HACD3), EC 1.1.1.35
   3-Oxooctanoyl-CoA + H+ + NADH <-> (S)-3-Hydroxyoctanoyl-CoA + NAD+  (cytosol)
   Genes: WP_084231647.1

12. 3-hydroxyacyl-CoA dehydratase (3-hydroxyoctanoyl-CoA) (ECOAH3), EC 4.2.1.74
   (S)-3-Hydroxyoctanoyl-CoA <-> H2O + Trans-Oct-2-enoyl-CoA  (cytosol)
   Genes: WP_084231646.1

13. Acyl-CoA dehydrogenase (octanoyl-CoA) (ACOAD3f), EC 1.3.99.3
   FAD + Octanoyl-CoA (n-C8:0CoA) <-> FADH2 + Trans-Oct-2-enoyl-CoA  (cytosol)
   Genes: WP_084229957.1

14. Acetyl-CoA C-acyltransferase (octanoyl-CoA) (r) (ACACT4r), EC 2.3.1.9
   Acetyl-CoA + Octanoyl-CoA (n-C8:0CoA) <-> 3-Oxodecanoyl-CoA + CoA  (cytosol)

15. 3-hydroxyacyl-CoA dehydrogenase (3-oxodecanoyl-CoA) (HACD4), EC 1.1.1.35
   3-Oxodecanoyl-CoA + H+ + NADH <-> (S)-3-Hydroxydecanoyl-CoA + NAD+  (cytosol)
   Genes: WP_084231647.1

16. 3-hydroxyacyl-CoA dehydratase (3-hydroxydecanoyl-CoA) (ECOAH4), EC 4.2.1.74
   (S)-3-Hydroxydecanoyl-CoA <-> Trans-Dec-2-enoyl-CoA + H2O  (cytosol)
   Genes: WP_084231646.1

17. Acyl-CoA dehydrogenase (decanoyl-CoA) (ACOAD4f), EC 1.3.99.3
   Decanoyl-CoA (n-C10:0CoA) + FAD <-> Trans-Dec-2-enoyl-CoA + FADH2  (cytosol)
   Genes: WP_084229957.1

18. Acetyl-CoA C-acyltransferase (dodecanoyl-CoA) (r) (ACACT6r), EC 2.3.1.9
   Acetyl-CoA + Dodecanoyl-CoA (n-C12:0CoA) <-> 3-Oxotetradecanoyl-CoA + CoA  (cytosol)

19. 3-hydroxyacyl-CoA dehydrogenase (3-oxotetradecanoyl-CoA) (HACD6), EC 1.1.1.35
   3-Oxotetradecanoyl-CoA + H+ + NADH <-> (S)-3-Hydroxytetradecanoyl-CoA + NAD+  (cytosol)
   Genes: WP_084231647.1

20. 3-hydroxyacyl-CoA dehydratase (3-hydroxytetradecanoyl-CoA) (ECOAH6), EC 4.2.1.74
   (S)-3-Hydroxytetradecanoyl-CoA <-> H2O + Trans-Tetradec-2-enoyl-CoA  (cytosol)
   Genes: WP_084231646.1

21. Acyl-CoA dehydrogenase (tetradecanoyl-CoA) (ACOAD6f), EC 1.3.99.3
   FAD + Tetradecanoyl-CoA (n-C14:0CoA) <-> FADH2 + Trans-Tetradec-2-enoyl-CoA  (cytosol)
   Genes: WP_084229957.1

22. 3-cis-2-trans-enoyl-CoA isomerase (CTECOAI6), EC 5.3.3.8
   Tetradecenoyl-CoA (n-C14:1CoA) <-> Trans-Tetradec-2-enoyl-CoA  (cytosol)
   Genes: WP_084231646.1

23. Acetyl-CoA carboxylase (ACCOAC), EC 6.4.1.2
   Acetyl-CoA + ATP + Bicarbonate -> ADP + H+ + Malonyl-CoA + Phosphate  (cytosol)
   Genes: WP_084230457.1 and WP_084230458.1 and WP_084230459.1 and WP_084230460.1

24. Malonyl-CoA-ACP transacylase (MCOATA), EC 2.3.1.86
   Acyl carrier protein + Malonyl-CoA <-> CoA + Malonyl-[acyl-carrier protein]  (cytosol)
   Genes: WP_084230453.1 or (WP_084230317.1 and WP_084230453.1)

25. Beta-ketoacyl-ACP synthase (KAS14), EC 2.3.1.86
   Acetyl-ACP + H+ + Malonyl-[acyl-carrier protein] -> Acyl carrier protein + Acetoacetyl-ACP + CO2  (cytosol)
   Genes: WP_084230451.1 or WP_084230456.1

26. Acetyl-CoA ACP transacylase (ACOATA), EC 2.3.1.86
   Acyl carrier protein + Acetyl-CoA <-> Acetyl-ACP + CoA  (cytosol)
   Genes: WP_084230456.1 or (WP_084230317.1 and WP_084230456.1)

27. Beta-ketoacyl-ACP synthase (2) (KAS15), EC 2.3.1.180
   Acetyl-CoA + H+ + Malonyl-[acyl-carrier protein] -> Acetoacetyl-ACP + CO2 + CoA  (cytosol)
   Genes: WP_084230456.1

28. Malonyl-ACP decarboxylase (MACPD), EC 4.1.1.87
   H+ + Malonyl-[acyl-carrier protein] -> Acetyl-ACP + CO2  (cytosol)
   Genes: WP_084230456.1

29. Acyl-CoA dehydrogenase (hexadecanoyl-CoA) (ACOAD7f), EC 1.3.99.3
   FAD + Palmitoyl-CoA (n-C16:0CoA) <-> FADH2 + Trans-Hexadec-2-enoyl-CoA  (cytosol)
   Genes: WP_084229957.1

30. 3-cis-2-trans-enoyl-CoA isomerase (CTECOAI7), EC 5.3.3.8
   Hexadecenoyl-CoA (n-C16:1CoA) <-> Trans-Hexadec-2-enoyl-CoA  (cytosol)
   Genes: WP_084231646.1

31. 3-hydroxyacyl-CoA dehydratase (3-hydroxyhexadecanoyl-CoA) (ECOAH7), EC 4.2.1.74
   (S)-3-Hydroxyhexadecanoyl-CoA <-> H2O + Trans-Hexadec-2-enoyl-CoA  (cytosol)
   Genes: WP_084231646.1

32. Acyl-CoA dehydrogenase (dodecanoyl-CoA) (ACOAD5f), EC 1.3.99.3
   Dodecanoyl-CoA (n-C12:0CoA) + FAD -> Trans-Dodec-2-enoyl-CoA + FADH2  (cytosol)
   Genes: WP_084229957.1

33. 3-hydroxyacyl-CoA dehydratase (3-hydroxydodecanoyl-CoA) (ECOAH5), EC 4.2.1.74
   (S)-3-Hydroxydodecanoyl-CoA <-> Trans-Dodec-2-enoyl-CoA + H2O  (cytosol)
   Genes: WP_084231646.1

34. Acyl-CoA dehydrogenase (octadecanoyl-CoA) (ACOAD8f)
   FAD + Stearoyl-CoA (n-C18:0CoA) <-> FADH2 + Trans-Octadec-2-enoyl-CoA  (cytosol)
   Genes: WP_084229957.1

35. 3-cis-2-trans-enoyl-CoA isomerase (CTECOAI8), EC 5.3.3.8
   Octadecenoyl-CoA (n-C18:1CoA) <-> Trans-Octadec-2-enoyl-CoA  (cytosol)
   Genes: WP_084231646.1

36. 3-hydroxyacyl-CoA dehydratase (3-hydroxyoctadecanoyl-CoA) (ECOAH8), EC 4.2.1.134
   (S)-3-Hydroxyoctadecanoyl-CoA <-> H2O + Trans-Octadec-2-enoyl-CoA  (cytosol)
   Genes: WP_084231646.1

37. 3-hydroxyacyl-CoA dehydrogenase (3-oxododecanoyl-CoA) (HACD5), EC 1.1.1.35
   3-Oxododecanoyl-CoA + H+ + NADH <-> (S)-3-Hydroxydodecanoyl-CoA + NAD+  (cytosol)
   Genes: WP_084231647.1

38. 3-hydroxyacyl-CoA dehydrogenase (3-oxohexadecanoyl-CoA) (HACD7), EC 1.1.1.35
   3-Oxohexadecanoyl-CoA + H+ + NADH <-> (S)-3-Hydroxyhexadecanoyl-CoA + NAD+  (cytosol)
   Genes: WP_084231647.1

39. 3-hydroxyacyl-CoA dehydrogenase (3-oxooctadecanoyl-CoA), peroxisomal (HACD8), EC 1.1.1.35
   3-Oxooctadecanoyl-CoA + H+ + NADH <-> (S)-3-Hydroxyoctadecanoyl-CoA + NAD+  (cytosol)
   Genes: WP_084231647.1